Organism: Paraburkholderia atlantica. Proteins placed by automatic annotation (unreviewed entries).

Sub-pathway: dUMP from dCTP (dUTP route)
Step 1 of 2: dCTP deaminase (EC 3.5.4.13). Genes: dcd (HDG40_004549, D5W4L8)
  dCTP + H2O + H(+) = dUTP + NH4(+) [RHEA:22680]
Step 2 of 2: dUTP diphosphatase (EC 3.6.1.23). Genes: dut (HDG40_005851, A0A7W8QD21)
  dUTP + H2O = dUMP + diphosphate + H(+) [RHEA:10248]

Pathway: dUMP biosynthesis (pyrimidine metabolism) in Paraburkholderia atlantica.
